# Homologous recombination - Diprion similis
KEGG pathway dsm03440
Organism: Diprion similis (Eukaryotes > Animals > Insects > Hymenoptera)
The steps and any description are KEGG's general ones. This genome's genes are matched to them by orthology.
Class: Genetic Information Processing > Replication and repair

Homologous recombination (HR) is essential for the accurate repair of DNA double-strand breaks (DSBs), potentially lethal lesions. HR takes place in the late S-G2 phase of the cell cycle and involves the generation of a single-stranded region of DNA, followed by strand invasion, formation of a Holliday junction, DNA synthesis using the intact strand as a template, branch migration and resolution. It is investigated that RecA/Rad51 family proteins play a central role. The breast cancer susceptibility protein Brca2 and the RecQ helicase BLM (Bloom syndrome mutated) are tumor suppressors that maintain genome integrity, at least in part, through HR.

## Interactions and regulation (reference wiring, genes placed by orthology)
* Key: -> activation, -| inhibition, => induced expression, =| repressed expression, --- binding, -+- dissociation, ..> indirect effect, -/- lost interaction, ... state change.
* rad50 --- mre11
* 124413845 [BRCA2] --- Sem1

## Genes
* mtSSB (124412575): LOW QUALITY PROTEIN: single-stranded DNA-binding protein, mitochondrial [K03111]
* rad50 (124404025): DNA repair protein RAD50 [K10866; EC 3.6.-.-]
* mre11 (124405602): double-strand break repair protein MRE11 isoform X1 [K10865]
* tefu (124407236): serine-protein kinase ATM isoform X1 [K04728; EC 2.7.11.1]
* 124416364: BRISC and BRCA1-A complex member 2-like isoform X1 [K12173]
* 124408380: lys-63-specific deubiquitinase BRCC36-like [K11864; EC 3.4.19.-]
* 124413845: breast cancer type 2 susceptibility protein homolog [K08775]
* Sem1 (124408047): 26S proteasome complex subunit SEM1 [K10881]
* RPA2 (124406697): replication protein [K10739]
* 124405662: uncharacterized protein LOC124405662 [K10740]
* spn-A (124414110): DNA repair protein RAD51 homolog 1 [K04482]
* 124409620: LOW QUALITY PROTEIN: DNA repair protein RAD51 homolog 3-like [K10870]
* Xrcc2 (124407794): DNA repair protein XRCC2 isoform X1 [K10879]
* 124410016: DNA repair protein XRCC3-like isoform X1 [K10880]
* okr (124416128): DNA repair and recombination protein RAD54-like isoform X1 [K10875; EC 5.6.2.-]
* DNApol-delta (124412520): DNA polymerase delta catalytic subunit isoform X1 [K02327; EC 2.7.7.7]
* PolD2 (124410998): DNA polymerase delta subunit 2 [K02328]
* Top3alpha (124408356): DNA topoisomerase 3-alpha [K03165; EC 5.6.2.1]
* Top3beta (124412614): DNA topoisomerase 3-beta-1 [K03165; EC 5.6.2.1]
* mus81 (124411504): crossover junction endonuclease MUS81 isoform X1 [K08991; EC 3.1.22.-]
* mms4 (124412977): crossover junction endonuclease EME1 isoform X1 [K10882; EC 3.1.22.-]
